# Photosynthesis > photophosphorylation > cytochrome b6/f complex > apocytochrome f component PetA

Organism: Oryza sativa Japonica Group
Source: MapMan bin assignment (MapMan store resource 541)

Genes assigned to this bin (6):
- LOC_Os01g65902
- LOC_Os02g24596
- LOC_Os06g39738
- LOC_Os08g15280
- LOC_Os10g21290
- p0c389|cyf_orysj

Identifier: 1.1.2.1
Parent bin: Photosynthesis > photophosphorylation > cytochrome b6/f complex
